Carbohydrate metabolism > starch metabolism > degradation > phosphorylation > dikinase regulator (ESV1)
Trochodendron aralioides, MapMan bin assignment (PLAZA 5.0)

Identifier: 3.2.3.1.3
Parent bin: Carbohydrate metabolism > starch metabolism > degradation > phosphorylation

Genes assigned to this bin (3):
- TAR376G0430
- TAR381G0464
- TAR625G0334
